Organism: Paenibacillus cellulosilyticus. Proteins placed by automatic annotation (unreviewed entries).

Sub-pathway: dimethylallyl diphosphate from (2E)-4-hydroxy-3-methylbutenyl diphosphate
Step 1 of 1: 4-hydroxy-3-methylbut-2-enyl diphosphate reductase (EC 1.17.7.4). Genes: ispH (DFQ01_12031, A0A2V2YP14)
  isopentenyl diphosphate + 2 oxidized [2Fe-2S]-[ferredoxin] + H2O = (2E)-4-hydroxy-3-methylbut-2-enyl diphosphate + 2 reduced [2Fe-2S]-[ferredoxin] + 2 H(+) [RHEA:24488]
  dimethylallyl diphosphate + 2 oxidized [2Fe-2S]-[ferredoxin] + H2O = (2E)-4-hydroxy-3-methylbut-2-enyl diphosphate + 2 reduced [2Fe-2S]-[ferredoxin] + 2 H(+) [RHEA:24825]

Pathway: dimethylallyl diphosphate biosynthesis (isoprenoid biosynthesis) in Paenibacillus cellulosilyticus.
